L-proline degradation into L-glutamate in Maritimibacter harenae

Class: Amino-acid degradation. Proteins placed by automatic annotation (unreviewed entries).

Sub-pathway: L-glutamate from L-proline
Step 2 of 2: L-glutamate gamma-semialdehyde dehydrogenase (EC 1.2.1.88); proline dehydrogenase (EC 1.5.5.2). Genes: putA (GQE99_16780, A0A845M9E8)
  L-glutamate 5-semialdehyde + NAD(+) + H2O = L-glutamate + NADH + 2 H(+) [RHEA:30235]
  L-proline + a quinone = (S)-1-pyrroline-5-carboxylate + a quinol + H(+) [RHEA:23784]
